# Cysteine and methionine metabolism - Oceanirhabdus sp. W0125-5
KEGG pathway ocw00270
Organism: Oceanirhabdus sp. W0125-5 (Prokaryotes > Bacteria > Clostridia > Oceanirhabdus)
Genes are placed on KEGG's reference pathway by orthology. The organism may not use every step.
Only part of this genome's gene assignments is listed here.
Class: Metabolism > Amino acid metabolism

Cysteine biosynthesis, serine => cysteine (module M00021, complete in this genome):
1) L-Serine <=> O-Acetyl-L-serine. L-Serine + Acetyl-CoA <=> O-Acetyl-L-serine + CoA (R00586, EC 2.3.1.30). Catalysed by serine O-acetyltransferase: cysE (OW730_05310).
2) O-Acetyl-L-serine + Hydrogen sulfide => L-Cysteine. O-Acetyl-L-serine + Hydrogen sulfide <=> L-Cysteine + Acetate (R00897, EC 2.5.1.47). Catalysed by cysteine synthase: cysK (OW730_05305), cysK (OW730_18480).

Further reactions:
* L-Methionine => S-Adenosyl-L-methionine. Orthophosphate + Diphosphate + S-Adenosyl-L-methionine <=> ATP + L-Methionine + H2O (R00177, EC 2.5.1.6). Catalysed by S-adenosylmethionine synthetase: metK (OW730_07000).
* S-Adenosyl-L-methionine => S-Adenosylmethioninamine. S-Adenosyl-L-methionine + H+ <=> S-Adenosylmethioninamine + CO2 (R00178, EC 4.1.1.50). Catalysed by S-adenosylmethionine decarboxylase: speD (OW730_05290).
* S-Adenosylmethioninamine => 5'-Methylthioadenosine. S-Adenosylmethioninamine + Putrescine <=> 5'-Methylthioadenosine + Spermidine (R01920, EC 2.5.1.16). Catalysed by spermidine synthase: speE (OW730_05295).
* 5'-Methylthioadenosine => 5-Methylthio-D-ribose. 5'-Methylthioadenosine + H2O <=> Adenine + 5-Methylthio-D-ribose (R01401, EC 3.2.2.9). Catalysed by adenosylhomocysteine nucleosidase: OW730_16825.
* 5'-Methylthioadenosine => S-Methyl-5-thio-D-ribose 1-phosphate. 5'-Methylthioadenosine + Orthophosphate <=> Adenine + S-Methyl-5-thio-D-ribose 1-phosphate (R01402, EC 2.4.2.28). Catalysed by purine-nucleoside/S-methyl-5'-thioadenosine phosphorylase / adenosine deaminase: pgeF (OW730_13025).
* L-Aspartate => 4-Phospho-L-aspartate. ATP + L-Aspartate <=> ADP + 4-Phospho-L-aspartate (R00480, EC 2.7.2.4). Catalysed by aspartate kinase: dapG (OW730_14180), OW730_14635, OW730_26205.
* 4-Phospho-L-aspartate => L-Aspartate 4-semialdehyde. L-Aspartate 4-semialdehyde + Orthophosphate + NADP+ <=> 4-Phospho-L-aspartate + NADPH + H+ (R02291, EC 1.2.1.11). Catalysed by aspartate-semialdehyde dehydrogenase: asd (OW730_01280), OW730_26195.
* S-Adenosyl-L-homocysteine => S-Ribosyl-L-homocysteine. S-Adenosyl-L-homocysteine + H2O <=> S-Ribosyl-L-homocysteine + Adenine (R00194, EC 3.2.2.9). Catalysed by adenosylhomocysteine nucleosidase: OW730_16825.
* 3-Sulfino-L-alanine => 3-Sulfinylpyruvate. 3-Sulfino-L-alanine + 2-Oxoglutarate <=> 3-Sulfinylpyruvate + L-Glutamate (R02619, EC 2.6.1.1). Catalysed by aspartate aminotransferase: OW730_14220, OW730_15575, OW730_25895.
* L-Cysteine <=> Mercaptopyruvate. L-Cysteine + 2-Oxoglutarate <=> Mercaptopyruvate + Glutamate (R00896, EC 2.6.1.1). Catalysed by aspartate aminotransferase: OW730_14220, OW730_15575, OW730_25895.
* L-Cysteate <=> 3-Sulfopyruvate. L-Cysteate + 2-Oxoglutarate <=> 3-Sulfopyruvate + L-Glutamate (R02433, EC 2.6.1.1). Catalysed by aspartate aminotransferase: OW730_14220, OW730_15575, OW730_25895.
* L-Serine => Dehydroalanine. L-Serine <=> Dehydroalanine + H2O (R00590, EC 4.3.1.17). Catalysed by L-serine dehydratase: sdaAB (OW730_08490), sdaAA (OW730_08495).
* O-Phospho-L-serine => L-Cysteine. O-Phospho-L-serine + Hydrogen sulfide <=> L-Cysteine + Orthophosphate (R07274, EC 2.5.1.47). Catalysed by cysteine synthase: cysK.

Modules complete in this genome:
* Cysteine biosynthesis, serine => cysteine (M00021)
